A KEGG organism pathway
Organism: Rubrobacter radiotolerans (Prokaryotes > Bacteria > Actinomycetota > Rubrobacter)
The steps and any description are KEGG's general ones. This genome's genes are matched to them by orthology.

Reactions:
L-Aspartate => 4-Phospho-L-aspartate. ATP + L-Aspartate <=> ADP + 4-Phospho-L-aspartate (R00480, EC 2.7.2.4). Catalysed by aspartate kinase: RradSPS_1048, RradSPS_2655.
Sulfate => Adenylyl sulfate. ATP + Sulfate <=> Diphosphate + Adenylyl sulfate (R00529, EC 2.7.7.4). Catalysed by sulfate adenylyltransferase: RradSPS_0877.
Pyruvate + L-Aspartate 4-semialdehyde => (2S,4S)-4-Hydroxy-2,3,4,5-tetrahydrodipicolinate. L-Aspartate 4-semialdehyde + Pyruvate <=> (2S,4S)-4-Hydroxy-2,3,4,5-tetrahydrodipicolinate + H2O (R10147, EC 4.3.3.7). Catalysed by 4-hydroxy-tetrahydrodipicolinate synthase: RradSPS_2656.
(2S,4S)-4-Hydroxy-2,3,4,5-tetrahydrodipicolinate => 2,3,4,5-Tetrahydrodipicolinate. 2,3,4,5-Tetrahydrodipicolinate + NAD+ + H2O <=> (2S,4S)-4-Hydroxy-2,3,4,5-tetrahydrodipicolinate + NADH + H+ (R04198, EC 1.17.1.8). Catalysed by 4-hydroxy-tetrahydrodipicolinate reductase: RradSPS_2657.
(2S,4S)-4-Hydroxy-2,3,4,5-tetrahydrodipicolinate => 2,3,4,5-Tetrahydrodipicolinate. 2,3,4,5-Tetrahydrodipicolinate + NADP+ + H2O <=> (2S,4S)-4-Hydroxy-2,3,4,5-tetrahydrodipicolinate + NADPH + H+ (R04199, EC 1.17.1.8). Catalysed by 4-hydroxy-tetrahydrodipicolinate reductase: RradSPS_2657.

Other genes on the map:
RradSPS_1050: Aspartate-semialdehyde dehydrogenase [K00133; EC 1.2.1.11]

The pathway described above: Monobactam biosynthesis - Rubrobacter radiotolerans
KEGG pathway rrd00261
Class: Metabolism > Biosynthesis of other secondary metabolites

Monobactams are beta-lactam antibiotics containing a monocyclic beta-lactam nucleus, which is structurally different from penicillin and cephalosporin core structures with another fused ring. This diagram shows biosynthesis of nocardicin A, a naturally occurring monobactam, via the pentapeptide formed by condensation of L-4-hydroxyphenylglycine (L-pHPG), L-arginine and L-serine. Other naturally occurring monobactams are also shown but the biosynthetic pathway is not yet fully characterized. Sulfazecin and other 3-aminomonobactamic acid derivatives are derived from serine or threonine, and tabtoxinine-beta-lactam is a phytotoxin. Aztreonam, a synthetic monobactam originally isolated as SQ 26,180 from Chromobacterium violaceum, is the first clinically used monobactam.
